# Protein homeostasis > ubiquitin-proteasome system > 26S proteasome

Organism: Quercus lobata
Source: MapMan bin assignment (PLAZA 5.0)

Protein homeostasis > ubiquitin-proteasome system > 26S proteasome > 20S core particle (21):
LOC115979502, LOC115992417, LOC115983161, QL10p007555, QL03p056432, LOC115976354, QL05p055614, LOC115968496, LOC115978800, QL10p046424, LOC115974370, PAD2, LOC115976550, LOC115987849, PBF1, LOC115968963, LOC115960497, QL07p045225, QL01p023309, PAG1, QL12p025844

Protein homeostasis > ubiquitin-proteasome system > 26S proteasome > 19S regulatory particle (30):
ATS9, EIF2, EMB2719, LOC115954251, LOC115955334, LOC115955995, LOC115960351, LOC115964057, LOC115964102, LOC115968721, LOC115971008, LOC115974205, LOC115974394, LOC115977017, LOC115977391, LOC115991736, LOC115991748, LOC115992503, LOC115993568, LOC115994338, LOC115994848, QL02p097189, QL05p040991, QL10p005029, QL11p008649,
QL11p050674, RPN10, RPN12A, RPT3, RPT5A

Protein homeostasis > ubiquitin-proteasome system > 26S proteasome > regulation (1):
- QL07p028338

Identifier: 19.2.5
Parent bin: Protein homeostasis > ubiquitin-proteasome system
Child terms with annotated genes: Protein homeostasis > ubiquitin-proteasome system > 26S proteasome > 20S core particle (21); Protein homeostasis > ubiquitin-proteasome system > 26S proteasome > 19S regulatory particle (30); Protein homeostasis > ubiquitin-proteasome system > 26S proteasome > regulation (1)
